A KEGG organism pathway
Organism: Kluyvera sp. CRP (Prokaryotes > Bacteria > Enterobacteria > Kluyvera)
Projected from a reference pathway through KEGG orthologs, so not all of it need apply to this organism.

Reaction sequence 1
1. L-Aspartate => 4-Phospho-L-aspartate. ATP + L-Aspartate <=> ADP + 4-Phospho-L-aspartate (R00480, EC 2.7.2.4). Catalysed by aspartate kinase: lysC (K7B04_03445), lysC (K7B04_18675); bifunctional aspartokinase / homoserine dehydrogenase 1: thrA (K7B04_01515); bifunctional aspartokinase / homoserine dehydrogenase 2: K7B04_04425.
2. 4-Phospho-L-aspartate => L-Aspartate 4-semialdehyde. L-Aspartate 4-semialdehyde + Orthophosphate + NADP+ <=> 4-Phospho-L-aspartate + NADPH + H+ (R02291, EC 1.2.1.11). Catalysed by aspartate-semialdehyde dehydrogenase: asd (K7B04_17140), asd (K7B04_06925).
3. L-Aspartate 4-semialdehyde <=> L-Homoserine. L-Homoserine + NAD+ <=> L-Aspartate 4-semialdehyde + NADH + H+ (R01773, EC 1.1.1.3). Catalysed by bifunctional aspartokinase / homoserine dehydrogenase 1: thrA; bifunctional aspartokinase / homoserine dehydrogenase 2: K7B04_04425. Alternatively: L-Homoserine + NADP+ <=> L-Aspartate 4-semialdehyde + NADPH + H+ (R01775, EC 1.1.1.3). Catalysed by bifunctional aspartokinase / homoserine dehydrogenase 1: thrA; bifunctional aspartokinase / homoserine dehydrogenase 2: K7B04_04425.
4. L-Homoserine => O-Phospho-L-homoserine. ATP + L-Homoserine <=> ADP + O-Phospho-L-homoserine (R01771, EC 2.7.1.39). Catalysed by homoserine kinase: thrB (K7B04_01510).
5. O-Phospho-L-homoserine => L-Threonine. O-Phospho-L-homoserine + H2O <=> L-Threonine + Orthophosphate (R01466, EC 4.2.3.1). Catalysed by threonine synthase: thrC (K7B04_01505).

Reaction sequence 2
1. 3-Phospho-D-glycerate <=> 3-Phosphonooxypyruvate. 3-Phospho-D-glycerate + NAD+ <=> 3-Phosphonooxypyruvate + NADH + H+ (R01513, EC 1.1.1.95). Catalysed by D-3-phosphoglycerate dehydrogenase / 2-oxoglutarate reductase: serA (K7B04_09175), serA (K7B04_10330).
2. 3-Phosphonooxypyruvate <=> O-Phospho-L-serine. O-Phospho-L-serine + 2-Oxoglutarate <=> 3-Phosphonooxypyruvate + L-Glutamate (R04173, EC 2.6.1.52). Catalysed by phosphoserine aminotransferase: serC (K7B04_13475).
3. O-Phospho-L-serine => L-Serine. O-Phospho-L-serine + H2O <=> L-Serine + Orthophosphate (R00582, EC 3.1.3.3). Catalysed by phosphoserine phosphatase: serB (K7B04_01645).

Reaction sequence 3
1. Glycine + Lipoylprotein <=> [Protein]-S8-aminomethyldihydrolipoyllysine + CO2 (R03425, EC 1.4.4.2). Catalysed by glycine cleavage system P protein (glycine dehydrogenase): gcvP (K7B04_09225).
2. [Protein]-S8-aminomethyldihydrolipoyllysine + Tetrahydrofolate <=> Dihydrolipoylprotein + 5,10-Methylenetetrahydrofolate + Ammonia (R04125, EC 2.1.2.10). Catalysed by glycine cleavage system T protein (aminomethyltransferase): gcvT (K7B04_09215).
3. Dihydrolipoylprotein => Lipoylprotein. Dihydrolipoylprotein + NAD+ <=> Lipoylprotein + NADH + H+ (R03815, EC 1.8.1.4). Catalysed by dihydrolipoyl dehydrogenase: lpdA (K7B04_00835).
4. From the substrate of step 2: Glycine + Tetrahydrofolate => Ammonia + 5,10-Methylenetetrahydrofolate. Glycine + Tetrahydrofolate + NAD+ <=> 5,10-Methylenetetrahydrofolate + Ammonia + CO2 + NADH + H+ (R01221, EC 1.4.1.27). Catalysed by glycine cleavage system P protein (glycine dehydrogenase): gcvP; dihydrolipoyl dehydrogenase: lpdA; glycine cleavage system T protein (aminomethyltransferase): gcvT; glycine cleavage system H protein: gcvH (K7B04_09220).

Reaction sequence 4
1. L-Serine + L-Homocysteine => L-Cystathionine. L-Serine + L-Homocysteine <=> L-Cystathionine + H2O (R01290, EC 4.2.1.22). Catalysed by cystathionine beta-synthase: K7B04_08900.
2. L-Cystathionine <=> L-Cysteine. L-Cystathionine + H2O <=> L-Cysteine + Ammonia + 2-Oxobutanoate (R01001, EC 4.4.1.1). Catalysed by cystathionine gamma-lyase: K7B04_08905.

Further reactions
  L-Aspartate 4-semialdehyde => L-2,4-Diaminobutanoate. L-Glutamate + L-Aspartate 4-semialdehyde <=> 2-Oxoglutarate + L-2,4-Diaminobutanoate (R06977, EC 2.6.1.76). Catalysed by diaminobutyrate-2-oxoglutarate transaminase: K7B04_18670.
  Glycine <=> L-Serine. 5,10-Methylenetetrahydrofolate + Glycine + H2O <=> Tetrahydrofolate + L-Serine (R00945, EC 2.1.2.1). Catalysed by glycine hydroxymethyltransferase: K7B04_23390.
  L-Serine => Pyruvate. L-Serine <=> Pyruvate + Ammonia (R00220, EC 4.3.1.17, 4.3.1.19). Catalysed by L-serine dehydratase: K7B04_09870, sdaA (K7B04_19425); threonine dehydratase: ilvA (K7B04_04205).
  L-2,4-Diaminobutanoate => 1,3-Diaminopropane. L-2,4-Diaminobutanoate <=> 1,3-Diaminopropane + CO2 (R07650, EC 4.1.1.86). Catalysed by L-2,4-diaminobutyrate decarboxylase: K7B04_18665.
  L-Threonine <=> Glycine. L-Threonine <=> Glycine + Acetaldehyde (R00751, EC 4.1.2.48). Catalysed by threonine aldolase: ltaE (K7B04_13230).
  Glycine <=> L-2-Amino-3-oxobutanoic acid. Acetyl-CoA + Glycine <=> CoA + L-2-Amino-3-oxobutanoic acid (R00371, EC 2.3.1.29). Catalysed by glycine C-acetyltransferase: kbl (K7B04_06150).
  Aminoacetone => Methylglyoxal. Aminoacetone + H2O + Oxygen <=> Methylglyoxal + Ammonia + Hydrogen peroxide (R02529, EC 1.4.3.21). Catalysed by primary-amine oxidase: tynA (K7B04_17145).
  Glycine <=> L-Allothreonine. L-Allothreonine <=> Glycine + Acetaldehyde (R06171, EC 4.1.2.48). Catalysed by threonine aldolase: ltaE.
  L-Allothreonine => L-2-Amino-3-oxobutanoic acid. L-Allothreonine + NADP+ <=> L-2-Amino-3-oxobutanoic acid + NADPH + H+ (R10851, EC 1.1.1.381). Catalysed by 3-hydroxy acid dehydrogenase / malonic semialdehyde reductase: ydfG (K7B04_17795).
  L-Threonine => 2-Oxobutanoate. L-Threonine <=> 2-Oxobutanoate + Ammonia (R00996, EC 4.3.1.19). Catalysed by threonine dehydratase: ilvA.
  L-Threonine => L-2-Amino-3-oxobutanoic acid. L-Threonine + NAD+ <=> L-2-Amino-3-oxobutanoic acid + NADH + H+ (R01465, EC 1.1.1.103). Catalysed by threonine 3-dehydrogenase: tdh (K7B04_06155).
  L-Serine <=> D-Serine (R00589, EC 5.1.1.10). Catalysed by amino-acid racemase: K7B04_09570.
  D-Serine <=> Pyruvate. D-Serine <=> Pyruvate + Ammonia (R00221, EC 4.3.1.18). Catalysed by D-serine dehydratase: dsdA (K7B04_05415), K7B04_01245.
  L-Serine => L-Cysteine. L-Serine + Hydrogen sulfide <=> L-Cysteine + H2O (R00891, EC 4.2.1.22). Catalysed by cystathionine beta-synthase: K7B04_08900.
  L-Serine => Phosphatidylserine. CDP-diacylglycerol + L-Serine <=> CMP + Phosphatidylserine (R01800, EC 2.7.8.8). Catalysed by CDP-diacylglycerol---serine O-phosphatidyltransferase: pssA (K7B04_23600).
  L-Serine => L-Tryptophan. L-Serine + Indoleglycerol phosphate <=> L-Tryptophan + D-Glyceraldehyde 3-phosphate + H2O (R02722, EC 4.2.1.20). Catalysed by tryptophan synthase alpha chain: trpA (K7B04_15740); tryptophan synthase beta chain: trpB (K7B04_15745).
  D-Glycerate <=> Hydroxypyruvate. D-Glycerate + NAD+ <=> Hydroxypyruvate + NADH + H+ (R01388, EC 1.1.1.81). Catalysed by glyoxylate/hydroxypyruvate/2-ketogluconate reductase: ghrB (K7B04_06405); glyoxylate/hydroxypyruvate reductase: ghrA (K7B04_14295).
  D-Glycerate <=> Hydroxypyruvate. D-Glycerate + NADP+ <=> Hydroxypyruvate + NADPH + H+ (R01392, EC 1.1.1.79, 1.1.1.81). Catalysed by glyoxylate/hydroxypyruvate/2-ketogluconate reductase: ghrB; glyoxylate/hydroxypyruvate reductase: ghrA.
  D-Glycerate => 2-Phospho-D-glycerate. D-Glycerate + ATP <=> 2-Phospho-D-glycerate + ADP (R08572, EC 2.7.1.165). Catalysed by glycerate 2-kinase: garK (K7B04_08270), K7B04_09915.
  2-Phospho-D-glycerate <=> 3-Phospho-D-glycerate (R01518, EC 5.4.2.11, 5.4.2.12). Catalysed by 2,3-bisphosphoglycerate-dependent phosphoglycerate mutase: gpmA (K7B04_12580); 2,3-bisphosphoglycerate-independent phosphoglycerate mutase: gpmM (K7B04_06175); 2,3-bisphosphoglycerate-dependent phosphoglycerate mutase: gpmB (K7B04_01550).

Compounds on the reference map, across all species
CO2; Ammonia; Pyruvate; Glycine; Glyoxylate; L-Aspartate; L-Serine; L-Tryptophan; L-Cysteine; Tetrahydrofolate; 2-Oxobutanoate; Choline; 5,10-Methylenetetrahydrofolate; Hydroxypyruvate; L-Threonine; 3-Phospho-D-glycerate; Sarcosine; D-Glycerate; L-Homoserine; Creatine; 5-Aminolevulinate; L-Aspartate 4-semialdehyde; Methylglyoxal; Betaine aldehyde; Guanidinoacetate; 2-Phospho-D-glycerate; Betaine; D-Serine; 1,3-Diaminopropane; O-Phospho-L-serine; N,N-Dimethylglycine; O-Phospho-L-homoserine; [Protein]-S8-aminomethyldihydrolipoyllysine; Aminoacetone; Lipoylprotein; L-Cystathionine; Phosphatidylserine; Dihydrolipoylprotein; 4-Phospho-L-aspartate; (R)-1-Aminopropan-2-ol; 3-Phosphonooxypyruvate; L-2,4-Diaminobutanoate; L-2-Amino-3-oxobutanoic acid; L-Allothreonine; Ectoine; N(gamma)-Acetyldiaminobutyrate; 5-Hydroxyectoine; N(alpha)-Acetyl-L-2,4-diaminobutyrate

Name of this pathway: Glycine, serine and threonine metabolism - Kluyvera sp. CRP
KEGG pathway klu00260
Class: Metabolism > Amino acid metabolism

Serine is derived from 3-phospho-D-glycerate, an intermediate of glycolysis, and glycine is derived from serine. Threonine is an essential amino acid, which animals cannot synthesize. In bacteria and plants, threonine is derived from aspartate.

Modules complete in this genome
  Serine biosynthesis, glycerate-3P => serine (M00020)
  Cysteine biosynthesis, homocysteine + serine => cysteine (M00338)
  Threonine biosynthesis, aspartate => homoserine => threonine (M00018)
  Glycine cleavage system (M00621)

Related pathways
  Glycolysis / Gluconeogenesis; Citrate cycle (TCA cycle); Purine metabolism; Alanine, aspartate and glutamate metabolism; Cysteine and methionine metabolism; Valine, leucine and isoleucine biosynthesis; Lysine biosynthesis; Arginine and proline metabolism; Cyanoamino acid metabolism; D-Amino acid metabolism; Glycerophospholipid metabolism; Sphingolipid metabolism; Pyruvate metabolism; Glyoxylate and dicarboxylate metabolism; Propanoate metabolism; Methane metabolism; Porphyrin metabolism; Sulfur metabolism
